Organism: Vanilla planifolia
Source: MapMan bin assignment (PLAZA 5.0)

Genes assigned to this bin (1):
- HPP92_012064

MapMan bin: Protein biosynthesis > organelle machinery > mitochondrial ribosome > large ribosomal subunit proteome > component mtRPL10 or psRPL10
Identifier: 17.7.1.1.10
Parent bin: Protein biosynthesis > organelle machinery > mitochondrial ribosome > large ribosomal subunit proteome
